XMP biosynthesis via de novo pathway in Buttiauxella agrestis ATCC 33320

Class: Purine metabolism. Proteins placed by automatic annotation (unreviewed entries).

Sub-pathway: XMP from IMP
Step 1 of 1: IMP dehydrogenase (EC 1.1.1.205). Genes: guaB (GBAG_3053, A0A085G7T0)
  IMP + NAD(+) + H2O = XMP + NADH + H(+) [RHEA:11708]
